Murein Biosynthesis in Dissulfuribacter thermophilus S69
Subsystem of EMBL GEMs Dissulfuribacter thermophilus S69, a genome-scale metabolic model of Dissulfuribacter thermophilus S69. It holds 10 reactions and 3 genes.
The model file names no subsystems; reactions are grouped by the subsystem or pathway that their identifiers have in BiGG, VMH, KEGG or MetaCyc, so a group may be only a fragment of its pathway.

reaction | equation | compartment | EC | gene rule | PMID
ACNPLYS: N-Acetylneuraminate pyruvate-lyase | N-Acetyl-D-mannosamine + H2O + Phosphoenolpyruvate => N-Acetylneuraminate + Phosphate | cytosol | 2.5.1.56 | WP_067620797.1 | -
MDDCP5pp: Murein D,D-carboxypeptidase (murein5p3p) (periplasm) | H2O + Two linked disacharide pentapeptide and tripeptide murein units (uncrosslinked, middle of chain) => D-Alanine + Two linked disacharide tetrapeptide and tripeptide murein units (uncrosslinked, middle of chain) | periplasm | 3.4.16.4 | - | -
MPTG: Murein polymerizing transglycosylase | 2 Undecaprenyl-diphospho-N-acetylmuramoyl-(N-acetylglucosamine)-L-ala-D-glu-meso-2,6-diaminopimeloyl-D-ala-D-ala [cytosol] => 2 H+ [cytosol] + 2 Undecaprenyl diphosphate [cytosol] + Two linked disacharide pentapeptide murein units (uncrosslinked, middle of chain) [periplasm] | several | - | WP_067620637.1 | -
MCTP1App: Murein crosslinking transpeptidase 1A:(A2pm->D-ala) (periplasm) | Two linked disacharide pentapeptide murein units (uncrosslinked, middle of chain) => D-Alanine + Two disacharide linked murein units, pentapeptide crosslinked tetrapeptide (A2pm->D-ala) (middle of chain) | periplasm | - | WP_083186634.1 | -
MDDCP1pp: Murein D,D-carboxypeptidase (murein5px4p) (periplasm) | H2O + Two disacharide linked murein units, pentapeptide crosslinked tetrapeptide (A2pm->D-ala) (middle of chain) => D-Alanine + Two disacharide linked murein units, tetrapeptide corsslinked tetrapeptide (A2pm->D-ala) (middle of chain) | periplasm | 3.4.16.4 | - | -
MCTP1Bpp: Murein crosslinking transpeptidase 1B:(A2pm->A2pm) (periplasm) | Two linked disacharide pentapeptide murein units (uncrosslinked, middle of chain) => D-Alanyl-D-alanine + Two disacharide linked murein units, pentapeptide corsslinked tripeptide (A2pm->A2pm) (middle of chain) | periplasm | - | WP_083186634.1 | -
MLDCP3App: Murein L,D-carboxypeptidase (murein5px3p) (periplasm) | H2O + Two disacharide linked murein units, pentapeptide corsslinked tripeptide (A2pm->A2pm) (middle of chain) => D-Alanyl-D-alanine + Two disacharide linked murein units, tripeptide crosslinked tripeptide (A2pm->A2pm) (middle of chain) | periplasm | 3.4.17.13 | - | -
MPTG2: Murein polymerizing transglycosylase 2 (three linked units) | Undecaprenyl-diphospho-N-acetylmuramoyl-(N-acetylglucosamine)-L-ala-D-glu-meso-2,6-diaminopimeloyl-D-ala-D-ala [cytosol] + Two linked disacharide pentapeptide murein units (uncrosslinked, middle of chain) [periplasm] => H+ [cytosol] + Undecaprenyl diphosphate [cytosol] + Three linked disacharide pentapeptide murein units (uncrosslinked, middle of chain) [periplasm] | several | - | - | -
MCTP2App: Murein crosslinking transpeptidase 1A:(A2pm->D-ala) (periplasm) | Three linked disacharide pentapeptide murein units (uncrosslinked, middle of chain) => 2 D-Alanine + Three disacharide linked murein units (pentapeptide crosslinked tetrapeptide (A2pm->D-ala) tetrapeptide corsslinked tetrapeptide (A2pm->D-ala)) (middle of chain) | periplasm | - | WP_083186634.1 | -
MDDCP2pp: Murein D,D-carboxypeptidase (murein5px4px4p) (periplasm) | H2O + Three disacharide linked murein units (pentapeptide crosslinked tetrapeptide (A2pm->D-ala) tetrapeptide corsslinked tetrapeptide (A2pm->D-ala)) (middle of chain) => D-Alanine + Three disacharide linked murein units (tetrapeptide crosslinked tetrapeptide (A2pm->D-ala) & tetrapeptide corsslinked tetrapeptide (A2pm->D-ala)) (middle of chain) | periplasm | 3.4.16.4 | - | -